D-ribose degradation in Caballeronia cordobensis

Class: Carbohydrate metabolism. Proteins placed by automatic annotation (unreviewed entries).

Sub-pathway: D-ribose 5-phosphate from beta-D-ribopyranose
Step 2 of 2: ribokinase (EC 2.7.1.15). Genes: rbsK (AWB70_04494, A0A158IAP8), rbsK (AWB70_06827, A0A158JJU0)
  D-ribose + ATP = D-ribose 5-phosphate + ADP + H(+) [RHEA:13697]
